Galactose degradation II

Organism: Cucumis sativus
Source: Plant Reactome R-CSA-1119452; GO: beta-D-galactose catabolic process via UDP-galactose, Leloir pathway (GO:0033499)

Inferred computationally, by protein orthology, from the curated rice pathway; names of forms and residue numbers follow that pathway's proteins.

Parent pathway: Carbohydrate metabolism

Steps, following the curated links (steps without a link are placed after those that make their inputs), forming a cycle whose starting point here is arbitrary:

Step 1. UTP--glucose-1-phosphate uridylyltransferase
PPi + UDP-Glc => G1P + UTP
Location: cytosol
Catalysed by: LOC101220298, UTP:glucose-1-phosphate uridylyltransferase activity (EC 2.7.7.9)
Where:
  UDP-Glc = UDP-alpha-D-glucose(2-)
  G1P = alpha-D-glucose 1-phosphate(2-)
Follows, from another pathway: Phosphoglucomutase (in Starch biosynthesis)
Followed by: step 3, step 2
Leads on, in another pathway, to: Phosphoglucomutase (in Starch biosynthesis); Sucrose-phosphate synthase (in Sucrose biosynthesis); Phosphoglucomutase (plastid stroma) (in Starch biosynthesis)

Step 2. UDP-glucose 4-epimerase
UDP-Gal => UDP-Glc
Location: cytosol
Catalysed by: UDP-glucose 4-epimerase, UDP-glucose 4-epimerase activity (EC 5.1.3.2)
Where:
  UDP-Gal = UDP-alpha-D-galactose(2-)
  UDP-glucose 4-epimerase = any of LOC101203400, Homologues of NAD dependent epimerase/dehydratase family protein (LOC_OS09G15420.1)
  Homologues of NAD dependent epimerase/dehydratase family protein (LOC_OS09G15420.1) = any of LOC101205820, LOC101209558
Followed by: step 3, step 1

Step 3. Sucrose synthase
Fru + UDP-Glc => Suc + UDP
Location: cytosol
Catalysed by: sucrose synthase, sucrose synthase activity (EC 2.4.1.13)
Where:
  Fru = D-fructose
  Suc = sucrose
  sucrose synthase = any of Csa_1G597800, Homologues of sucrose synthase (LOC_OS04G24430.1), Csa_4G001950
  Homologues of sucrose synthase (LOC_OS04G24430.1) = any of Csa_1G031890, Csa_5G322500
Followed by: step 1

Step 4. Galactokinase
ATP + Gal => Gal1P + ADP
Location: cytosol
Catalysed by: LOC101222674, galactokinase activity (EC 2.7.1.6)
Where:
  Gal = aldehydo-D-galactose
  Gal1P = alpha-D-galactose 1-phosphate

Participating genes (9): Csa_1G031890, Csa_1G597800, Csa_4G001950, Csa_5G322500, LOC101203400, LOC101205820, LOC101209558, LOC101220298, LOC101222674